Carbohydrate-active enzymes of one genome, by CAZy family (locus or protein name [GenBank protein]).
Glycoside Hydrolases (GH) in 39 proteins; GlycosylTransferases (GT) in 47 proteins; Carbohydrate Esterases (CE) in 1 proteins; Carbohydrate-Binding Modules (CBM) in 10 proteins

GH1 (3): BHD05_00545 [QHO68352.1]; BHD05_06490 [QHO69346.1]; BHD05_01120 [QHO68439.1]
GH13 (8): BHD05_08740 [QHO69714.1]; BHD05_00800 [QHO70879.1]; BHD05_10785 [QHO70056.1]; BHD05_14290 [QHO71226.1]; BHD05_12290 [QHO70310.1]; BHD05_13910 [QHO70579.1]; BHD05_09725 [QHO69877.1]; BHD05_14540 [QHO70682.1]
GH15 (3): BHD05_12175 [QHO70288.1]; BHD05_01400 [QHO70898.1]; BHD05_07885 [QHO69573.1]
GH18+CBM5+CBM5 (1): BHD05_12780 [QHO70392.1]
GH26 (1): BHD05_09940 [QHO69917.1]
GH31 (1): BHD05_12180 [QHO70289.1]
GH32 (1): BHD05_02540 [QHO68681.1]
GH32+CBM13+CBM13 (1): BHD05_02500 [QHO68674.1]
GH36 (1): BHD05_10865 [QHO70071.1]
GH42 (1): BHD05_10885 [QHO71140.1]
GH65 (1): BHD05_04240 [QHO70965.1]
GH66 (1): BHD05_12295 [QHO70311.1]
GH68 (1): BHD05_02545 [QHO68682.1]
GH77 (1): BHD05_11915 [QHO70248.1]
GH81 (4): BHD05_04365 [QHO68989.1]; BHD05_00075 [QHO68280.1]; BHD05_13455 (fragment) [QHO70504.1]; BHD05_02395 [QHO68655.1]
GH91 (1): BHD05_02505 [QHO68675.1]
GH172 (1): BHD05_02530 [QHO68680.1]
GH173+CBM16 (1): BHD05_12680 [QHO70380.1]
GH176 (1): BHD05_03085 [QHO70939.1]
GT1 (1): BHD05_11855 [QHO70238.1]
GT2 (16): BHD05_11815 [QHO70231.1]; BHD05_12790 (fragment) [QHO70393.1]; BHD05_11775 [QHO71163.1]; BHD05_11375 [QHO70151.1]; BHD05_15465 [QHO70835.1]; BHD05_15500 [QHO70842.1]; BHD05_06195 [QHO69298.1]; BHD05_09935 [QHO69916.1]; BHD05_13465 [QHO70506.1]; BHD05_04375 [QHO68991.1]; BHD05_13595 [QHO70527.1]; BHD05_15495 [QHO70841.1]; BHD05_07280 [QHO69473.1]; BHD05_11810 [QHO70230.1]; BHD05_15380 [QHO70822.1]; BHD05_15510 [QHO70844.1]
GT4 (15): BHD05_07870 [QHO69570.1]; BHD05_07725 [QHO69546.1]; BHD05_11860 [QHO70239.1]; BHD05_15370 [QHO70820.1]; BHD05_09525 [QHO69846.1]; BHD05_11795 [QHO70227.1]; BHD05_10795 [QHO70058.1]; BHD05_15445 [QHO70832.1]; BHD05_03270 [QHO68804.1]; BHD05_10765 [QHO70052.1]; BHD05_11800 [QHO70228.1]; BHD05_15545 [QHO70851.1]; BHD05_03295 [QHO68808.1]; BHD05_08885 [QHO69737.1]; BHD05_14030 [QHO70602.1]
GT20 (1): BHD05_15060 [QHO70770.1]
GT28 (1): BHD05_11585 [QHO70190.1]
GT35 (1): BHD05_14285 [QHO71225.1]
GT39 (1): BHD05_06050 [QHO69275.1]
GT51 (1): BHD05_00415 [QHO68334.1]
GT83 (1): BHD05_06125 [QHO69289.1]
GT119 (2): BHD05_11590 [QHO70191.1]; BHD05_01810 [QHO68551.1]
GT121 (1): BHD05_03300 [QHO68809.1]
GTnc (6): BHD05_15425 [QHO70828.1]; BHD05_13960 [QHO70589.1]; BHD05_11760 [QHO70221.1]; BHD05_15325 [QHO70813.1]; BHD05_11780 [QHO70224.1]; BHD05_07290 [QHO69475.1]
CE14 (1): BHD05_06630 [QHO69366.1]
CBM11+CBM11+CBM11+GH16+CBM11 (1): BHD05_13680 [QHO70542.1]
CBM13 (1): BHD05_14270 [QHO70641.1]
CBM48+GH13 (4): BHD05_14295 [QHO70644.1]; BHD05_13905 [QHO70578.1]; BHD05_13915 [QHO70580.1]; BHD05_14255 [QHO70638.1]
CBM50+CBM50+CBM50+GH184 (1): BHD05_11650 [QHO70202.1]

This is Marisediminicola antarctica ZS314.